Pathway: Peroxisome - Paucimonas lemoignei
KEGG pathway plg04146
Organism: Paucimonas lemoignei (Prokaryotes > Bacteria > Betaproteobacteria > Paucimonas)
Projected from a reference pathway through KEGG orthologs, so not all of it need apply to this organism.
Class: Cellular Processes > Transport and catabolism

Peroxisomes are essential organelles that play a key role in redox signalling and lipid homeostasis. They contribute to many crucial metabolic processes such as fatty acid oxidation, biosynthesis of ether lipids and free radical detoxification. The biogenesis of peroxisomes starts with the early peroxins PEX3, PEX16 and PEX19 and proceeds via several steps. The import of membrane proteins into peroxisomes needs PEX19 for recognition, targeting and insertion via docking at PEX3. Matrix proteins in the cytosol are recognized by peroxisomal targeting signals (PTS) and transported to the docking complex at the peroxisomal membrane. Peroxisomes' deficiencies lead to severe and often fatal inherited peroxisomal disorders (PD). PDs are usually classified in two groups. The first group is disorders of peroxisome biogenesis which include Zellweger syndrome, and the second group is single peroxisomal enzyme deficiencies.

[Genes]
icd (NCTC10937_03524): isocitrate dehydrogenase [K00031; EC 1.1.1.42]
yngG_1 (NCTC10937_01751): pyruvate carboxyltransferase [K01640; EC 4.1.3.4]
yngG_2 (NCTC10937_02516): hydroxymethylglutaryl-CoA lyase [K01640; EC 4.1.3.4]
frc_2 (NCTC10937_04058): CoA-transferase [K01796; EC 5.1.99.4]
fadK_1 (NCTC10937_02895): AMP-dependent synthetase/ligase [K01897; EC 6.2.1.3]
NCTC10937_03272: AMP-dependent synthetase and ligase [K01897; EC 6.2.1.3]
fadD1 (NCTC10937_04157): acyl-CoA synthetase [K01897; EC 6.2.1.3]
fadD (NCTC10937_04158): long-chain-fatty-acid--CoA ligase [K01897; EC 6.2.1.3]
nudC (NCTC10937_02473): NADH pyrophosphatase [K03426; EC 3.6.1.22]
katE (NCTC10937_00083): hydroperoxidase II [K03781; EC 1.11.1.6]
srpA (NCTC10937_03005): catalase [K03781; EC 1.11.1.6]
katA (NCTC10937_04842): catalase [K03781; EC 1.11.1.6]
katB (NCTC10937_05258): catalase [K03781; EC 1.11.1.6]
sodB_1 (NCTC10937_01016): manganese and iron superoxide dismutase [K04564; EC 1.15.1.1]
sodB_2 (NCTC10937_01217): superoxide dismutase [K04564; EC 1.15.1.1]
sodC1 (NCTC10937_02083): copper/Zinc superoxide dismutase [K04565; EC 1.15.1.1]
